Clusters of the STRING functional association network
Organism: Fusobacterium periodonticum ATCC 33693
Each line gives the genes, then the name.

EFE87434.1, EFE87438.1, EFE87439.1, EFE87440.1, EFE87441.1, EFE87442.1, EFE86950.1, EFE86544.1, EFE85550.1, EFE85484.1 -> Mixed, incl. DDE transposase sub-family, and Response to radiation
EFE87438.1, EFE87439.1, EFE87440.1, EFE87441.1, EFE87442.1 -> Mixed, incl. Response to radiation, and Chromosome condensation
EFE85884.1, EFE85885.1, EFE85886.1, EFE85887.1, EFE85888.1, EFE85889.1, EFE85890.1, EFE85891.1, EFE85892.1, EFE85893.1, EFE85894.1, EFE85895.1, EFE85896.1, EFE85897.1, EFE85898.1, EFE85899.1, EFE85900.1, EFE85901.1, EFE85902.1, EFE85903.1, EFE85904.1 -> Mostly uncharacterized, incl. Viral process, and Peptidase M23
EFE85892.1, EFE85893.1, EFE85894.1, EFE85895.1, EFE85896.1, EFE85897.1, EFE85898.1, EFE85899.1, EFE85900.1, EFE85901.1, EFE85902.1, EFE85903.1, EFE85904.1 -> Mixed, incl. Viral process, and Cilium
EFE85896.1, EFE85897.1, EFE85898.1, EFE85899.1, EFE85901.1, EFE85902.1, EFE85903.1, EFE85904.1 -> Mixed, incl. Viral process, and Coiled coil
EFE86925.1, nadC, EFE86927.1, nadA, EFE86929.1, gidA-2, trmE, EFE86932.1, EFE86933.1, EFE86934.1, rnpA -> Mixed, incl. NAD biosynthetic process, and Protein carrier chaperone
EFE85885.1, EFE85886.1, EFE85887.1, EFE85888.1, EFE85889.1 -> Mixed, incl. Peptidase M23, and Endonuclease/exonuclease/phosphatase superfamily
gidA-2, trmE, EFE86932.1, EFE86933.1, EFE86934.1, rnpA -> Mixed, incl. Protein carrier chaperone, and RNA 3-end processing
EFE87338.1, EFE87339.1, EFE87343.1, EFE87344.1, EFE87346.1, EFE87347.1, EFE87348.1, EFE86842.1, EFE86843.1, EFE86844.1, EFE86845.1, EFE86846.1, EFE86847.1, EFE86848.1, EFE86849.1, EFE86351.1, EFE86352.1, EFE86353.1, EFE86354.1, EFE86355.1, EFE86357.1, EFE86358.1, EFE86359.1, EFE86360.1, EFE86361.1, EFE86362.1, EFE86363.1, EFE86364.1 -> Mixed, incl. DKNYY family, and Domain of unknown function DUF3601
EFE87338.1, EFE87339.1, EFE87343.1, EFE87344.1, EFE87346.1, EFE87347.1, EFE87348.1, EFE86842.1, EFE86843.1, EFE86844.1, EFE86845.1, EFE86846.1, EFE86847.1, EFE86848.1, EFE86849.1 -> Mixed, incl. DKNYY family, and Acetyltransferase (GNAT) family
EFE86842.1, EFE86843.1, EFE86844.1, EFE86845.1, EFE86846.1, EFE86847.1 -> DKNYY family
EFE87343.1, EFE87344.1, EFE87346.1, EFE87347.1, EFE87348.1 -> Mixed, incl. Cyclic-nucleotide phosphodiesterase activity, and Outer membrane
EFE86351.1, EFE86352.1, EFE86353.1, EFE86354.1, EFE86355.1, EFE86357.1, EFE86358.1, EFE86359.1, EFE86360.1, EFE86361.1, EFE86362.1, EFE86363.1, EFE86364.1 -> Mixed, incl. Domain of unknown function DUF3601, and Ribosomal protein L7/L12, C-terminal/adaptor protein ClpS-like
EFE86352.1, EFE86353.1, EFE86354.1, EFE86355.1, EFE86357.1, EFE86358.1, EFE86359.1, EFE86360.1 -> Mixed, incl. Ribosomal protein L7/L12, C-terminal/adaptor protein ClpS-like, and Lactoylglutathione lyase activity
EFE87994.1, EFE87991.1, EFE87989.1, EFE87919.1, EFE87920.1, EFE87921.1, EFE87922.1, EFE87923.1, adhR, EFE87610.1, EFE87336.1, EFE87118.1, EFE86885.1, EFE86886.1, EFE86812.1, EFE86815.1, EFE86816.1, EFE86798.1, EFE86799.1, EFE86800.1, EFE86807.1, EFE86600.1, EFE86571.1, EFE86572.1, EFE86500.1, EFE86502.1, EFE86391.1, EFE86392.1, EFE86393.1, EFE86394.1, EFE85498.1, EFE85499.1, EFE85474.1, EFE85475.1, EFE85469.1, EFE85465.1, EFE85466.1, EFE85464.1, EFE85462.1, EFE85463.1, EFE85461.1 -> Mixed, incl. Putative transposase DNA-binding domain, and Transposase, putative, helix-turn-helix domain
EFE87994.1, EFE87991.1, EFE87989.1, EFE87919.1, EFE87920.1, EFE87921.1, EFE87922.1, EFE87923.1, adhR, EFE87610.1, EFE87336.1, EFE87118.1, EFE86812.1, EFE86815.1, EFE86816.1, EFE86798.1, EFE86799.1, EFE86800.1, EFE86807.1, EFE86600.1, EFE86571.1, EFE86572.1, EFE86500.1, EFE86502.1, EFE85498.1, EFE85499.1, EFE85474.1, EFE85475.1, EFE85469.1, EFE85465.1, EFE85466.1, EFE85464.1, EFE85462.1, EFE85463.1, EFE85461.1 -> Mixed, incl. Putative transposase DNA-binding domain, and Transposase, putative, helix-turn-helix domain
EFE87994.1, EFE87991.1, EFE87989.1, EFE87919.1, EFE87920.1, EFE87921.1, EFE87922.1, EFE87923.1, adhR, EFE87610.1, EFE87336.1, EFE87118.1, EFE86807.1, EFE86571.1, EFE86572.1, EFE86500.1, EFE86502.1, EFE85498.1, EFE85499.1, EFE85474.1, EFE85475.1, EFE85469.1, EFE85465.1, EFE85466.1, EFE85464.1, EFE85462.1, EFE85463.1, EFE85461.1 -> Mixed, incl. Putative transposase DNA-binding domain, and Transposase, putative, helix-turn-helix domain
EFE87994.1, EFE87991.1, EFE87919.1, EFE87920.1, EFE87921.1, EFE87922.1, EFE87923.1, adhR, EFE87610.1, EFE87118.1, EFE86807.1, EFE85469.1, EFE85465.1, EFE85464.1, EFE85462.1, EFE85463.1, EFE85461.1 -> Mixed, incl. DDE transposase sub-family, and MerR-type HTH domain
EFE87994.1, EFE87991.1, EFE87610.1, EFE87118.1, EFE86807.1, EFE85469.1, EFE85465.1, EFE85464.1, EFE85462.1, EFE85463.1 -> Putative transposase DNA-binding domain, and Transposase, putative, helix-turn-helix domain
EFE87994.1, EFE87610.1, EFE85469.1, EFE85465.1, EFE85464.1 -> Transposase, putative, helix-turn-helix domain, and Transposase IS605, OrfB, C-terminal
EFE87919.1, EFE87920.1, EFE87921.1, EFE87922.1, EFE87923.1, adhR -> Mixed, incl. MerR-type HTH domain, and Deoxyxylulose-5-phosphate synthase
EFE87989.1, EFE86500.1, EFE85474.1, EFE85475.1, EFE85466.1 -> Transposase, putative, helix-turn-helix domain, and Putative transposase DNA-binding domain
EFE86815.1, EFE86798.1, EFE86799.1, EFE86800.1, EFE86600.1 -> Single-stranded DNA helicase activity, and Appr-1-p processing enzyme
EFE86885.1, EFE86886.1, EFE86391.1, EFE86392.1, EFE86393.1, EFE86394.1 -> Mixed, incl. Glutaminase, and B3/B4 tRNA-binding domain
EFE86531.1, EFE86532.1, EFE86533.1, EFE86534.1, EFE86535.1, EFE86536.1, EFE86538.1, EFE86539.1, EFE86540.1, EFE86541.1, EFE86542.1, EFE86543.1, EFE86519.1, EFE86520.1, trxA -> Mixed, incl. Thioredoxin, and Coiled coil
EFE86531.1, EFE86532.1, EFE86533.1, EFE86534.1, EFE86535.1, EFE86536.1, EFE86538.1, EFE86539.1 -> Mixed, incl. Coiled coil
EFE86540.1, EFE86541.1, EFE86542.1, EFE86543.1, EFE86519.1, EFE86520.1, trxA -> Mixed, incl. Thioredoxin, and Coiled coil
EFE87215.1, EFE87216.1, EFE87217.1, EFE87218.1, EFE87219.1 -> Uncharacterized
pepD, EFE87198.1, EFE87199.1, EFE87200.1, EFE87201.1, EFE87202.1, EFE87203.1, EFE87204.1, EFE87205.1, EFE87206.1 -> Mixed, incl. Metallodipeptidase activity, and Calcineurin-like phosphoesterase
EFE87201.1, EFE87202.1, EFE87203.1, EFE87204.1, EFE87205.1 -> Uncharacterized
accA, accD, plsY, fabHA, plsX, fabHA-2, fabD, acpP, fabF, rnc, EFE85739.1, EFE85741.1, coaD, radA, disA, fabG, acpS -> Fatty acid biosynthetic process, and ELP3/YhcC
EFE86085.1, EFE86086.1, thyA-2, EFE86088.1, EFE86089.1, EFE86090.1, EFE86091.1, EFE86092.1, EFE86093.1, EFE86094.1, EFE86095.1, EFE86096.1, EFE86097.1, EFE86098.1, EFE86099.1, EFE86100.1, EFE86101.1, EFE86102.1, EFE86103.1, EFE86104.1, EFE86105.1, EFE86106.1, EFE86107.1, EFE86108.1, EFE86109.1, EFE86110.1, EFE86111.1, EFE86112.1, EFE86113.1, EFE86114.1, EFE86115.1, EFE86116.1, EFE86117.1, EFE86118.1, EFE86119.1, EFE86120.1, dut, EFE86122.1, EFE86123.1, EFE86124.1, EFE86125.1, EFE86126.1, EFE86127.1, EFE86128.1, EFE86129.1, EFE86130.1, EFE86131.1, EFE85909.1, EFE85910.1, EFE85911.1, EFE85912.1 -> Mixed, incl. Deoxyribonucleoside monophosphate metabolic process, and Coiled coil
EFE86108.1, EFE86109.1, EFE86110.1, EFE86111.1, EFE86112.1, EFE86113.1, EFE86114.1, EFE86115.1, EFE86116.1, EFE86117.1, EFE86118.1, EFE86119.1, EFE86120.1, dut, EFE86122.1, EFE86123.1, EFE86124.1, EFE86125.1, EFE86126.1, EFE86127.1, EFE86128.1, EFE86129.1, EFE86130.1, EFE86131.1, EFE85909.1, EFE85910.1, EFE85911.1, EFE85912.1 -> Mostly uncharacterized, incl. dUTPase, and Prohibitin
EFE86108.1, EFE86109.1, EFE86110.1, EFE86111.1, EFE86112.1, EFE86113.1, EFE86114.1, EFE86115.1, EFE86116.1, EFE86117.1, EFE86118.1, EFE86119.1, EFE86120.1 -> Mostly uncharacterized, incl. Prohibitin, and Helix-turn-helix XRE-family like proteins
EFE86115.1, EFE86116.1, EFE86117.1, EFE86118.1, EFE86119.1, EFE86120.1 -> Mixed, incl. Helix-turn-helix XRE-family like proteins, and Coiled coil
accA, accD, fabHA, fabHA-2, fabD, fabF, fabG -> Fatty acid biosynthesis
EFE86125.1, EFE86126.1, EFE86127.1, EFE86128.1, EFE86129.1, EFE86130.1, EFE86131.1, EFE85909.1, EFE85910.1, EFE85911.1, EFE85912.1 -> Mostly uncharacterized, incl. Von Willebrand factor A-like domain superfamily, and ATPases associated with a variety of cellular activities
EFE86127.1, EFE86128.1, EFE86129.1, EFE86130.1, EFE86131.1 -> Coiled coil
EFE86085.1, EFE86086.1, thyA-2, EFE86088.1, EFE86089.1, EFE86090.1, EFE86091.1, EFE86092.1, EFE86093.1, EFE86094.1, EFE86095.1, EFE86096.1, EFE86097.1, EFE86098.1, EFE86099.1, EFE86100.1, EFE86101.1, EFE86102.1, EFE86103.1, EFE86104.1, EFE86105.1, EFE86106.1, EFE86107.1 -> Mostly uncharacterized, incl. Thymidylate synthase, and Lysozyme-like domain superfamily
EFE86085.1, EFE86086.1, thyA-2, EFE86088.1, EFE86089.1, EFE86090.1, EFE86091.1, EFE86092.1, EFE86093.1, EFE86094.1, EFE86095.1, EFE86096.1, EFE86097.1 -> Mostly uncharacterized, incl. Thymidylate synthase, and Lysozyme-like domain superfamily
